MapMan bin: Cell cycle organisation > cytokinesis > preprophase microtubule organization > TON1-TRM-PP2A (TTP) preprophase band formation complex > scaffolding component PP2A-phosphatase
Species: Ceratophyllum demersum
Database: MapMan bin assignment (PLAZA 5.0)
Identifier: 13.4.1.2.4
Parent bin: Cell cycle organisation > cytokinesis > preprophase microtubule organization > TON1-TRM-PP2A (TTP) preprophase band formation complex

Genes assigned to this bin (3):
- CDE12G0569
- CDE12G0036
- CDE01G0229
